Tricarboxylic acid cycle in Pandion haliaetus

Class: Carbohydrate metabolism. Proteins placed by automatic annotation (unreviewed entries).

Sub-pathway: fumarate from succinate (eukaryal route)
Step 1 of 1: succinate dehydrogenase (EC 1.3.5.1). Genes: Sdhb (PANHAL_R12027, A0A7L2WP31)
  a quinone + succinate = fumarate + a quinol [RHEA:40523]

Sub-pathway: (S)-malate from fumarate
Step 1 of 1: fumarate hydratase (EC 4.2.1.2). Genes: Fh (PANHAL_R11195, A0A7L2WLM3)
  (S)-malate = fumarate + H2O [RHEA:12460]

Sub-pathway: isocitrate from oxaloacetate
Step 1 of 2: citrate synthase (unknown stereospecificity) (EC 2.3.3.16); citrate (Si)-synthase (EC 2.3.3.1). Genes: Cs (PANHAL_R01227, A0A7L2WWB0)
  oxaloacetate + acetyl-CoA + H2O = citrate + CoA + H(+) [RHEA:16845]
Step 2 of 2: aconitate hydratase (EC 4.2.1.3). Genes: Aco2 (PANHAL_R11226, A0A7L2WVX7)
  citrate = D-threo-isocitrate [RHEA:10336]
